EMBL GEMs Corynebacterium timonense 5401744: Butanoate metabolism
Organism: Corynebacterium timonense 5401744
3 reactions and 3 genes.
The model file names no subsystems; reactions are grouped by the subsystem or pathway that their identifiers have in BiGG, VMH, KEGG or MetaCyc, so a group may be only a fragment of its pathway.

1. R R  butanediol dehydrogenase, EC 1.1.1.4
   NAD+ + R R 2 3 Butanediol <-> H+ + NADH + R Acetoin  (cytosol)
   Genes: WP_019194100.1

2. Acetoin dehydrogenase
   NADP+ + R Acetoin -> H+ + NADPH + Diacetyl  (cytosol)
   Genes: WP_019193909.1

3. HCO3 equilibration reaction, EC 4.2.1.1
   CO2 + H2O <-> H+ + Bicarbonate  (cytosol)
   Genes: WP_019195118.1 (can also be spontaneous)